Organism: Oropetium thomaeum
Source: MapMan bin assignment (PLAZA 5.0)

Genes assigned to this bin (4):
Ot_Chr1_gn31345, Ot_Chr5_g03997, Ot_Chr2_g15685, Ot_Chr3_g11511

MapMan bin: Vesicle trafficking > post-Golgi trafficking > clathrin coated vesicle (CCV) machinery > CCV accessory factor activities > adaptor protein (ECA1/2)
Identifier: 22.3.1.8.2
Parent bin: Vesicle trafficking > post-Golgi trafficking > clathrin coated vesicle (CCV) machinery > CCV accessory factor activities
